RNA processing > RNA 3'-end processing > mRNA polyadenylation > Cleavage Stimulatory Factor (CstF) complex > component ESP1
Oryza sativa Kitaake, MapMan bin assignment (PLAZA 5.0)

Identifier: 16.3.1.3.4
Parent bin: RNA processing > RNA 3'-end processing > mRNA polyadenylation > Cleavage Stimulatory Factor (CstF) complex

Genes assigned to this bin (1):
- OsKitaake05g224700
